Guanine degradation in Parabacteroides chinchillae

Class: Purine metabolism. Proteins placed by automatic annotation (unreviewed entries).

Sub-pathway: xanthine from guanine
Step 1 of 1: guanine deaminase (EC 3.5.4.3). Genes: SAMN05444001_102158 (A0A8G2BUD2)
  guanine + H2O + H(+) = xanthine + NH4(+) [RHEA:14665]
